Metabolic network seed_Seed171101_1 of Streptococcus pneumoniae (strain ATCC BAA-255 / R6): one group of reactions.

- ATP diphosphate-lyase (cyclizing; 3',5'-cyclic-AMP-forming) (rxn00065): ATP => diphosphate + 3',5'-cyclic AMP [cytoplasm]. Genes: peg.1003

Group: Lyases: phosphorus-oxygen lyases (EC 4.6)
